Organism: Rattus norvegicus (translated from human by orthology)

Regulation collected from pathway and interaction resources:
1. Binding partners, no direction known: Cul3 [HINT, Lit-BM-17; PMID 15107402, 18835386, 34591642, 21145461]; Hsp90aa1 [BioGRID, Lit-BM-17; PMID 24608665, 26517842]

Target: Rhobtb2
Identifier: Q5BJV7